MapMan bin: Vesicle trafficking > post-Golgi trafficking > clathrin coated vesicle (CCV) machinery > AP-1 trans-Golgi network cargo adaptor complex
Species: Micromonas commoda
Database: MapMan bin assignment (PLAZA 5.0)
Identifier: 22.3.1.2
Parent bin: Vesicle trafficking > post-Golgi trafficking > clathrin coated vesicle (CCV) machinery
Child terms with annotated genes: Vesicle trafficking > post-Golgi trafficking > clathrin coated vesicle (CCV) machinery > AP-1 trans-Golgi network cargo adaptor complex > large subunit gamma (AP1G) (1); Vesicle trafficking > post-Golgi trafficking > clathrin coated vesicle (CCV) machinery > AP-1 trans-Golgi network cargo adaptor complex > large subunit beta (AP1/2B) (1); Vesicle trafficking > post-Golgi trafficking > clathrin coated vesicle (CCV) machinery > AP-1 trans-Golgi network cargo adaptor complex > medium subunit mu (AP1M) (1); Vesicle trafficking > post-Golgi trafficking > clathrin coated vesicle (CCV) machinery > AP-1 trans-Golgi network cargo adaptor complex > small subunit sigma (AP1S) (1)

Vesicle trafficking > post-Golgi trafficking > clathrin coated vesicle (CCV) machinery > AP-1 trans-Golgi network cargo adaptor complex > large subunit gamma (AP1G) (1):
MCO03G372

Vesicle trafficking > post-Golgi trafficking > clathrin coated vesicle (CCV) machinery > AP-1 trans-Golgi network cargo adaptor complex > large subunit beta (AP1/2B) (1):
MCO01G139

Vesicle trafficking > post-Golgi trafficking > clathrin coated vesicle (CCV) machinery > AP-1 trans-Golgi network cargo adaptor complex > medium subunit mu (AP1M) (1):
MCO09G094

Vesicle trafficking > post-Golgi trafficking > clathrin coated vesicle (CCV) machinery > AP-1 trans-Golgi network cargo adaptor complex > small subunit sigma (AP1S) (1):
- MCO15G056
